Organism: Roseospira goensis. Proteins placed by automatic annotation (unreviewed entries).

Member: enoyl-[acyl-carrier-protein] reductase (NADH) (EC 1.3.1.9). Genes: GGD88_000931 (A0A7W6RXU1)
  a 2,3-saturated acyl-[ACP] + NAD(+) = a (2E)-enoyl-[ACP] + NADH + H(+) [RHEA:10240]
Member: beta-ketoacyl-[acyl-carrier-protein] synthase III (EC 2.3.1.180). Genes: fabH (GGD88_002591, A0A7W6S0X0)
  malonyl-[ACP] + acetyl-CoA + H(+) = 3-oxobutanoyl-[ACP] + CO2 + CoA [RHEA:12080]
Member: 3-oxoacyl-[acyl-carrier-protein] reductase (EC 1.1.1.100). Genes: GGD88_001523 (A0A7W6RYY6)
  a (3R)-hydroxyacyl-[ACP] + NADP(+) = a 3-oxoacyl-[ACP] + NADPH + H(+) [RHEA:17397]
Member: beta-ketoacyl-[acyl-carrier-protein] synthase I (EC 2.3.1.41); beta-ketoacyl-[acyl-carrier-protein] synthase II (EC 2.3.1.179). Genes: GGD88_001521 (A0A7W6RYX1)
  a fatty acyl-[ACP] + malonyl-[ACP] + H(+) = a 3-oxoacyl-[ACP] + holo-[ACP] + CO2 [RHEA:22836]
  (9Z)-hexadecenoyl-[ACP] + malonyl-[ACP] + H(+) = 3-oxo-(11Z)-octadecenoyl-[ACP] + holo-[ACP] + CO2 [RHEA:55040]
Other members. Genes: acpP (GGD88_001522, A0A7W6RZ44), GGD88_003283 (A0A7W6WM96)

Pathway: fatty acid biosynthesis (lipid metabolism) in Roseospira goensis.
